# RNA processing > pre-mRNA splicing > U1/U2/U4/U5-associated Sm accessory ribonucleoprotein complex

Organism: Brassica napus
Source: MapMan bin assignment (PLAZA 5.0)

RNA processing > pre-mRNA splicing > U1/U2/U4/U5-associated Sm accessory ribonucleoprotein complex > component Sm-B (6):
- C03p82950
- C01p14450
- A01p12130
- A03p52450
- A08p14890
- C07p50900

RNA processing > pre-mRNA splicing > U1/U2/U4/U5-associated Sm accessory ribonucleoprotein complex > component Sm-D1 (6):
A03p30810, A03p35350, A05p40600, C03p37490, C03p42970, C05p59710

RNA processing > pre-mRNA splicing > U1/U2/U4/U5-associated Sm accessory ribonucleoprotein complex > component Sm-D2 (4):
A09p54690, C08p37590, C04p30400, C06p43360

RNA processing > pre-mRNA splicing > U1/U2/U4/U5-associated Sm accessory ribonucleoprotein complex > component Sm-D3 (5):
A07p41890, C06p50320, A06p16580, C07p22950, C05p19150

RNA processing > pre-mRNA splicing > U1/U2/U4/U5-associated Sm accessory ribonucleoprotein complex > component Sm-E (4):
- A06p33110
- C07p04000
- C03p59350
- A07p01870

RNA processing > pre-mRNA splicing > U1/U2/U4/U5-associated Sm accessory ribonucleoprotein complex > component Sm-F (4):
A08p19340 C03p88800 A03p59640 A03p59660

RNA processing > pre-mRNA splicing > U1/U2/U4/U5-associated Sm accessory ribonucleoprotein complex > component Sm-G (5):
- A04p18290
- A05p37820
- BNapus_Darmor_BZH_scaffold_145p00150
- C04p53520
- C05p56500

Identifier: 16.2.2
Parent bin: RNA processing > pre-mRNA splicing
Child terms with annotated genes: RNA processing > pre-mRNA splicing > U1/U2/U4/U5-associated Sm accessory ribonucleoprotein complex > component Sm-B (6); RNA processing > pre-mRNA splicing > U1/U2/U4/U5-associated Sm accessory ribonucleoprotein complex > component Sm-D1 (6); RNA processing > pre-mRNA splicing > U1/U2/U4/U5-associated Sm accessory ribonucleoprotein complex > component Sm-D2 (4); RNA processing > pre-mRNA splicing > U1/U2/U4/U5-associated Sm accessory ribonucleoprotein complex > component Sm-D3 (5); RNA processing > pre-mRNA splicing > U1/U2/U4/U5-associated Sm accessory ribonucleoprotein complex > component Sm-E (4); RNA processing > pre-mRNA splicing > U1/U2/U4/U5-associated Sm accessory ribonucleoprotein complex > component Sm-F (4); RNA processing > pre-mRNA splicing > U1/U2/U4/U5-associated Sm accessory ribonucleoprotein complex > component Sm-G (5)
